One subsystem of EMBL GEMs Streptococcus varani FF10, a genome-scale metabolic model of Streptococcus varani FF10: 11 reactions and 8 genes.
The model file names no subsystems; reactions are grouped by the subsystem or pathway that their identifiers have in BiGG, VMH, KEGG or MetaCyc, so a group may be only a fragment of its pathway.

1. Carbamoyl-phosphate synthase (glutamine-hydrolysing), EC 6.3.5.5
   2 ATP + L-Glutamine + H2O + Bicarbonate → 2 ADP + Carbamoyl phosphate + L-Glutamate + 2 H+ + Phosphate  (cytosol)
   Genes: WP_093650128.1 and WP_093650129.1

2. Ornithine carbamoyltransferase, EC 2.1.3.3
   Carbamoyl phosphate + Ornithine ⇌ L-Citrulline + H+ + Phosphate  (cytosol)
   Genes: WP_093650405.1

3. Argininosuccinate synthase, EC 6.3.4.5
   L-Aspartate + ATP + L-Citrulline → AMP + N(omega)-(L-Arginino)succinate + H+ + Diphosphate  (cytosol)
   Genes: WP_093649429.1

4. Argininosuccinate lyase, EC 4.3.2.1
   N(omega)-(L-Arginino)succinate ⇌ L-Arginine + Fumarate  (cytosol)

5. Glutamate 5-kinase, EC 2.7.2.11
   ATP + L-Glutamate → ADP + L-Glutamate 5-phosphate  (cytosol)
   Genes: WP_093650478.1

6. Glutamate-5-semialdehyde dehydrogenase, EC 1.2.1.41
   L-Glutamate 5-phosphate + H+ + NADPH → L-Glutamate 5-semialdehyde + NADP+ + Phosphate  (cytosol)
   Genes: WP_093650477.1

7. L-glutamate 5-semialdehyde dehydratase (spontaneous)
   L-Glutamate 5-semialdehyde → 1-Pyrroline-5-carboxylate + H+ + H2O  (cytosol)
   Genes: none (spontaneous)

8. Pyrroline-5-carboxylate reductase, EC 1.5.1.2
   1-Pyrroline-5-carboxylate + 2 H+ + NADPH → NADP+ + L-Proline  (cytosol)
   Genes: WP_093650476.1

9. Pyrroline-5-carboxylate reductase(nadh), EC 1.5.99.8
   1-Pyrroline-5-carboxylate + 2 H+ + NADH → NAD+ + L-Proline  (cytosol)
   Genes: WP_093650476.1

10. Succinate-semialdehyde dehydrogenase (NAD), EC 1.2.1.24
   H2O + NAD+ + Succinic semialdehyde → 2 H+ + NADH + Succinate  (cytosol)
   Genes: WP_093650203.1

11. Succinate-semialdehyde dehydrogenase (NADP), EC 1.2.1.79
   H2O + NADP+ + Succinic semialdehyde → 2 H+ + NADPH + Succinate  (cytosol)
   Genes: WP_093650203.1

Genes: WP_093649429.1, WP_093650128.1, WP_093650129.1, WP_093650477.1, WP_093650478.1, WP_093650405.1, WP_093650476.1, WP_093650203.1

Subsystem: Arginine and proline metabolism